Carotenoid biosynthesis - Kaistia sp. 32K
KEGG pathway kai00906
Organism: Kaistia sp. 32K (Prokaryotes > Bacteria > Alphaproteobacteria > Kaistia)
Derived from the reference map by orthology, which does not show that the pathway is active here.
Class: Metabolism > Metabolism of terpenoids and polyketides

Reactions
* Geranylgeranyl diphosphate => Prephytoene diphosphate. 2 Geranylgeranyl diphosphate <=> Diphosphate + Prephytoene diphosphate (R02065, EC 2.5.1.32). Catalysed by 15-cis-phytoene synthase: K32_18000.
* Prephytoene diphosphate => 15-cis-Phytoene. Prephytoene diphosphate <=> Diphosphate + 15-cis-Phytoene (R04218, EC 2.5.1.32). Catalysed by 15-cis-phytoene synthase: K32_18000.
* Prephytoene diphosphate => 15-cis-Phytoene. Prephytoene diphosphate <=> all-trans-Phytoene + Diphosphate (R07270, EC 2.5.1.32). Catalysed by 15-cis-phytoene synthase: K32_18000.
